Organism: Gallus gallus

Receptors in cell-cell communication lists:
EGFR (Epidermal growth factor receptor (Fragment)): listed by ConnectomeDB2025; inferred from the human pair; PMID 10085134, 2466334

Ligand: AREG